Organism: Streptomyces cadmiisoli. Proteins placed by automatic annotation (unreviewed entries).

Sub-pathway: pyridoxal 5'-phosphate from pyridoxine 5'-phosphate
Step 1 of 1: pyridoxal 5'-phosphate synthase (EC 1.4.3.5). Genes: pdxH (DN051_22020, A0A2Z4JCB0)
  pyridoxine 5'-phosphate + O2 = pyridoxal 5'-phosphate + H2O2 [RHEA:15149]
  pyridoxamine 5'-phosphate + O2 + H2O = pyridoxal 5'-phosphate + H2O2 + NH4(+) [RHEA:15817]

Pathway: pyridoxal 5'-phosphate salvage (cofactor metabolism) in Streptomyces cadmiisoli.
